One subsystem of KBase model GCF_000317795.1, a genome-scale metabolic model of Caldisphaera lagunensis DSM 15908: 17 reactions and 7 genes.
The model file names no subsystems; reactions are grouped by the subsystem or pathway that their identifiers have in BiGG, VMH, KEGG or MetaCyc, so a group may be only a fragment of its pathway.

reaction | equation | compartment | EC | gene rule | PMID
(S)-3-Hydroxyhexadecanoyl-CoA:NAD+ oxidoreductase | NAD + (S)-3-Hydroxyhexadecanoyl-CoA <=> NADH + H+ + 3-Oxopalmitoyl-CoA | cytosol | 1.1.1.211, 1.1.1.35 | CALAG_RS02470 and CALAG_RS07465 and CALAG_RS00640 | -
myristoyl-CoA:acetylCoA C-myristoyltransferase | Acetyl-CoA + Myristoyl-CoA <=> CoA + 3-Oxopalmitoyl-CoA | cytosol | 2.3.1.155, 2.3.1.16 | CALAG_RS06135 and CALAG_RS07460 | -
Hexanoyl-CoA:acetyl-CoA C-acyltransferase | Acetyl-CoA + Hexanoyl-CoA <=> CoA + 3-Oxooctanoyl-CoA | cytosol | 2.3.1.16 | CALAG_RS06135 and CALAG_RS07460 | -
(S)-Hydroxyoctanoyl-CoA:NAD+ oxidoreductase | NAD + (S)-Hydroxyoctanoyl-CoA <=> NADH + H+ + 3-Oxooctanoyl-CoA | cytosol | 1.1.1.211, 1.1.1.35 | CALAG_RS02470 and CALAG_RS07465 and CALAG_RS00640 | -
(S)-Hydroxydecanoyl-CoA hydro-lyase | (S)-Hydroxydecanoyl-CoA <=> H2O + (2E)-Decenoyl-CoA | cytosol | 4.2.1.17, 4.2.1.74 | CALAG_RS01915 and CALAG_RS00310 | -
(S)-3-Hydroxydodecanoyl-CoA hydro-lyase | (S)-3-Hydroxydodecanoyl-CoA <=> H2O + (2E)-Dodecenoyl-CoA | cytosol | 4.2.1.17, 4.2.1.74 | CALAG_RS01915 and CALAG_RS00310 | -
(S)-3-Hydroxytetradecanoyl-CoA:NAD+ oxidoreductase | NAD + (S)-3-Hydroxytetradecanoyl-CoA <=> NADH + H+ + 3-Oxotetradecanoyl-CoA | cytosol | 1.1.1.211, 1.1.1.35 | CALAG_RS02470 and CALAG_RS07465 and CALAG_RS00640 | -
Lauroyl-CoA:acetyl-CoA C-acyltransferase | Acetyl-CoA + Lauroyl-CoA <=> CoA + 3-Oxotetradecanoyl-CoA | cytosol | 2.3.1.16 | CALAG_RS06135 and CALAG_RS07460 | -
(S)-3-Hydroxyhexadecanoyl-CoA hydro-lyase | (S)-3-Hydroxyhexadecanoyl-CoA <=> H2O + (2E)-Hexadecenoyl-CoA | cytosol | 4.2.1.17, 4.2.1.74 | CALAG_RS01915 and CALAG_RS00310 | -
(S)-Hydroxydecanoyl-CoA:NAD+ oxidoreductase | NAD + (S)-Hydroxydecanoyl-CoA <=> NADH + H+ + 3-Oxodecanoyl-CoA | cytosol | 1.1.1.211, 1.1.1.35 | CALAG_RS02470 and CALAG_RS07465 and CALAG_RS00640 | -
Octanoyl-CoA:acetyl-CoA C-acyltransferase | Acetyl-CoA + Octanoyl-CoA <=> CoA + 3-Oxodecanoyl-CoA | cytosol | 2.3.1.16 | CALAG_RS06135 and CALAG_RS07460 | -
(S)-Hydroxyoctanoyl-CoA hydro-lyase | (S)-Hydroxyoctanoyl-CoA <=> H2O + (2E)-Octenoyl-CoA | cytosol | 4.2.1.17, 4.2.1.74 | CALAG_RS01915 and CALAG_RS00310 | -
Decanoyl-CoA:acetyl-CoA C-acyltransferase | Acetyl-CoA + Decanoyl-CoA <=> CoA + 3-Oxododecanoyl-CoA | cytosol | 2.3.1.16 | CALAG_RS06135 and CALAG_RS07460 | -
(S)-3-Hydroxydodecanoyl-CoA:NAD+ oxidoreductase | NAD + (S)-3-Hydroxydodecanoyl-CoA <=> NADH + H+ + 3-Oxododecanoyl-CoA | cytosol | 1.1.1.211, 1.1.1.35 | CALAG_RS02470 and CALAG_RS07465 and CALAG_RS00640 | -
(S)-Hydroxyhexanoyl-CoA:NAD+ oxidoreductase | NAD + (S)-Hydroxyhexanoyl-CoA <=> NADH + H+ + 3-Oxohexanoyl-CoA | cytosol | 1.1.1.211, 1.1.1.35 | CALAG_RS02470 and CALAG_RS07465 and CALAG_RS00640 | -
butanoyl-CoA:acetyl-CoA C-butanoyltransferase | Acetyl-CoA + Butyryl-CoA <=> CoA + 3-Oxohexanoyl-CoA | cytosol | 2.3.1.16, 2.3.1.9 | (CALAG_RS06135 and CALAG_RS07460) or (CALAG_RS06135 and CALAG_RS07460) | -
(S)-3-Hydroxytetradecanoyl-CoA hydro-lyase | (S)-3-Hydroxytetradecanoyl-CoA <=> H2O + (2E)-Tetradecenoyl-CoA | cytosol | 4.2.1.17, 4.2.1.74 | CALAG_RS01915 and CALAG_RS00310 | -

Genes: CALAG_RS02470, CALAG_RS07465, CALAG_RS00640, CALAG_RS06135, CALAG_RS07460, CALAG_RS01915, CALAG_RS00310

Subsystem: Fatty acid elongation